A KEGG organism pathway
Organism: Kitasatospora aureofaciens (Prokaryotes > Bacteria > Actinomycetota > Kitasatospora)
The steps and any description are KEGG's general ones. This genome's genes are matched to them by orthology.

Reaction sequence 1:
(1) Acetyl-CoA <=> Acetyl phosphate. Acetyl-CoA + Orthophosphate <=> CoA + Acetyl phosphate (R00230, EC 2.3.1.8). Catalysed by phosphate acetyltransferase: B6264_06765.
(2) Acetyl phosphate <=> Acetate. ATP + Acetate <=> ADP + Acetyl phosphate (R00315, EC 2.7.2.1). Catalysed by acetate kinase: B6264_06770.

Further reactions:
* 2-Oxoglutarate + Taurine => L-Glutamate + Sulfoacetaldehyde. Taurine + 2-Oxoglutarate <=> Sulfoacetaldehyde + L-Glutamate (R01684, EC 2.6.1.55). Catalysed by taurine---2-oxoglutarate transaminase: B6264_05960.
* L-Glutamate => 2-Oxoglutarate. L-Glutamate + NAD+ + H2O <=> 2-Oxoglutarate + Ammonia + NADH + H+ (R00243, EC 1.4.1.2). Catalysed by glutamate dehydrogenase: B6264_15590.
* Taurine => 5-L-Glutamyl-taurine. (5-L-Glutamyl)-peptide + Taurine <=> Peptide + 5-L-Glutamyl-taurine (R01687, EC 2.3.2.2). Catalysed by gamma-glutamyltranspeptidase / glutathione hydrolase: B6264_00975.
* L-Alanine <=> Pyruvate. L-Alanine + NAD+ + H2O <=> Pyruvate + Ammonia + NADH + H+ (R00396, EC 1.4.1.1). Catalysed by alanine dehydrogenase: B6264_03580.

The pathway described above: Taurine and hypotaurine metabolism - Kitasatospora aureofaciens
KEGG pathway kau00430
Class: Metabolism > Metabolism of other amino acids

Modules complete in this genome:
* Phosphate acetyltransferase-acetate kinase pathway, acetyl-CoA => acetate (M00579)
